243061.5 (emmamglass/ProbioticsAndWomensHealth): beta-Alanine metabolism
Organism: Mycobacterium sherrisii
8 reactions and 92 genes.
The model file names no subsystems; reactions are grouped by the subsystem or pathway that their identifiers have in BiGG, VMH, KEGG or MetaCyc, so a group may be only a fragment of its pathway.
The model names genes by KEGG entries, such as myo:OEM_26330. These are probably homologs, not this organism's own genes.

1. 3-Hydroxypropionyl-CoA hydro-lyase (rxn32064_c), EC 4.2.1.116, 4.2.1.17
   3-Hydroxypropanoyl-CoA <=> H2O + Acrylyl-CoA  (cytosol)
   Genes: myo:OEM_26330 or mfj:MFLOJ_26000 or mye:AB431_01850 or mav:MAV_4951 or mav:MAV_1028 or mfj:MFLOJ_11180 or mshg:MSG_04737 or mfj:MFLOJ_47140 or mid:MIP_01012 or mchi:AN480_04935 or mfj:MFLOJ_26370 or mkn:MKAN_13990 or mfj:MFLOJ_41480 or mmv:MYCMA_0431 or mfj:MFLOJ_17980 or hyz:AXW84_08560 or mfj:MFLOJ_25980 or mfj:MFLOJ_45810 or mfj:MFLOJ_55030 or cdn:BN940_16511 or mshg:MSG_03954 or mfj:MFLOJ_30940 or mpa:MAP_0683 or mkn:MKAN_18175 or mfj:MFLOJ_40860 or mfj:MFLOJ_07420 or mfj:MFLOJ_05350 or dex:HWD60_13890 or sphr:BSY17_3474 or mpa:MAP_1486c or mhas:MHAS_00736 or mcht:MCHIJ_42380 or mfj:MFLOJ_50720 or mshg:MSG_03862 or mfj:MFLOJ_14000 or mshg:MSG_01732 or mshg:MSG_04212 or mfj:MFLOJ_51890

2. Propanoyl-Coa:(Acceptor) 2,3-Oxidoreductase (rxn32155_c), EC 1.3.99.3
   Acrylyl-CoA + FADH2 => FAD + Propionyl-CoA  (cytosol)
   Genes: mfj:MFLOJ_55000 or rpa:RPA1709 or mfj:MFLOJ_19850 or rpa:RPA1708 or mtuc:J113_21320 or rpx:Rpdx1_4212 or eke:EK0264_09235 or mmi:MMAR_3982 or src:M271_00465 or mfj:MFLOJ_03530 or rca:Rcas_1889 or mshg:MSG_00424 or mkn:MKAN_15015 or cuh:BJN34_30970 or mfj:MFLOJ_19980 or mfj:MFLOJ_32130 or mpa:MAP_3539c or psee:FRP1_20730 or fal:FRAAL2621 or rin:ACS15_4403 or mit:OCO_07720 or nbr:O3I_019270 or mfj:MFLOJ_55830 or rpc:RPC_2197 or mfj:MFLOJ_37090 or ngf:FRF71_01095 or mfj:MFLOJ_57190 or fre:Franean1_4497 or mav:MAV_1091 or rpa:RPA4798 or psey:GU243_03785 or rpt:Rpal_1908 or mfj:MFLOJ_34070 or mfj:MFLOJ_36550 or cuh:BJN34_31060 or sphk:SKP52_13620 or rpa:RPA1710 or gor:KTR9_2786

3. 3-aminopropanal:NAD+ oxidoreductase (rxn31895_c), EC 1.2.1.-, 1.2.1.19, 1.2.1.3
   3-Aminopropanal + H2O + NAD <=> beta-Alanine + NADH + 2 H+  (cytosol)
   Genes: mft:XA26_02710 or sld:T261_0279 or mmal:CKJ54_05745 or mfj:MFLOJ_30930 or mshg:MSG_00310 or myo:OEM_06140 or myo:OEM_15090 or myo:OEM_50510 or rhw:BFN03_11900 or ndk:I601_0325 or mit:OCO_12500

4. Pantoate:Beta-Alanine Ligase (Amp-Forming) (rxn35352_c), EC 6.3.2.1
   ATP + beta-Alanine + Pantoate => PPi + AMP + 2 H+ + PAN  (cytosol)
   Genes: mshg:MSG_04600

5. 3-Aminopropanoate:2-oxoglutarate aminotransferase (rxn28267_c), EC 2.6.1.19, 2.6.1.55
   2-Oxoglutarate + beta-Alanine <=> L-Glutamate + 3-Oxopropanoate  (cytosol)
   Genes: mfj:MFLOJ_12900

6. 3-Oxopropanoate:NAD+ oxidoreductase (decarboxylating, (rxn23817_c), EC 1.2.1.18, 1.2.1.27
   NAD + CoA + 3-Oxopropanoate <=> NADH + CO2 + Acetyl-CoA  (cytosol)
   Genes: mshg:MSG_00966

7. 3-Oxopropanoate:NADP+ oxidoreductase (decarboxylating, (rxn37807_c), EC 1.2.1.18
   NADP + CoA + 3-Oxopropanoate <=> NADPH + CO2 + Acetyl-CoA  (cytosol)
   Genes: mshg:MSG_00966

8. L-Aspartate 1-Carboxy-Lyase (Beta-Alanine-Forming) (rxn00346_c), EC 4.1.1.11, 4.1.1.15
   L-Aspartate + H+ => beta-Alanine + CO2  (cytosol)
   Genes: mfj:MFLOJ_40260 or mfj:MFLOJ_24540